L-arginine degradation via ADI pathway in Streptomyces marianii

Class: Amino-acid degradation. Proteins placed by automatic annotation (unreviewed entries).

Sub-pathway: carbamoyl phosphate from L-arginine
Step 1 of 2: arginine deiminase (EC 3.5.3.6). Genes: arcA (FEF34_08550, A0A5R9E2L3), arcA (FEF34_26795, A0A5R9EB98)
  L-arginine + H2O = L-citrulline + NH4(+) [RHEA:19597]
